Pathway: Cobalamin transport and metabolism - Tenuifilum thalassicum
KEGG pathway ttz04980
Organism: Tenuifilum thalassicum (Prokaryotes > Bacteria > Bacteroidota > Tenuifilum)
The steps and any description are KEGG's general ones. This genome's genes are matched to them by orthology.
Class: Organismal Systems > Digestive system

Interactions and regulation (reference wiring, genes placed by orthology):
- Key: -> activation, -| inhibition, => induced expression, =| repressed expression, --- binding, -+- dissociation, ..> indirect effect, -/- lost interaction, ... state change.
- FHG85_03835 [MMAB] -> Cob(II)alamin (binding/association)
- Cobamide coenzyme -> scpA/FHG85_11920 [MUT]
- Cobamide coenzyme --- meaB
- meaB --- scpA/FHG85_11920 [MUT]

Genes:
- FHG85_03835: cob(I)yrinic acid a,c-diamide adenosyltransferase [K00798; EC 2.5.1.17]
- meaB (FHG85_01375): methylmalonyl Co-A mutase-associated GTPase MeaB [K07588; EC 3.6.5.-]
- scpA (FHG85_11915): methylmalonyl-CoA mutase [K01847; EC 5.4.99.2]
- FHG85_11920: methylmalonyl-CoA mutase small subunit [K01847; EC 5.4.99.2]
- metH (FHG85_01680): methionine synthase [K00548; EC 2.1.1.13]
